LPS core biosynthesis in Rhodovarius crocodyli

Class: Bacterial outer membrane biogenesis. Proteins placed by automatic annotation (unreviewed entries).

Member: lipid IVA 3-deoxy-D-manno-octulosonic acid transferase (EC 2.4.99.12). Genes: EOD42_25295 (A0A437LVY9)
  lipid IVA (E. coli) + CMP-3-deoxy-beta-D-manno-octulosonate = alpha-Kdo-(2->6)-lipid IVA (E. coli) + CMP + H(+) [RHEA:28066]
